Do011627.1 targets (part 1 of 2)
Dichanthelium oligosanthes, PlantRegMap

Method: promoter motif matches that lie in conserved elements or pass the FunTFBS conservation filter

Targets with a functional binding site (FunTFBS) (895):
Do004061.1, Do016945.1, Do018084.1, Do006187.1, Do021322.1, Do024487.1, Do028275.1, Do002387.1, Do010592.1, Do006539.1, Do014161.1, Do013470.1, Do010874.1, Do020890.1, Do008237.1, Do013655.1, Do021130.1, Do004585.1, Do013694.1, Do011509.1, Do001472.1, Do018224.1, Do014737.1, Do001925.1, Do016049.1,
Do002143.1, Do025506.1, Do009899.1, Do004085.1, Do022595.1, Do010137.1, Do023069.1, Do022912.1, Do000542.1, Do016922.1, Do012250.1, Do003519.1, Do017198.1, Do009028.1, Do014159.1, Do017651.1, Do002833.1, Do006818.1, Do021684.1, Do003690.1, Do009881.1, Do002997.1, Do007680.1, Do007674.1, Do022925.1,
Do002570.1, Do008447.1, Do002357.1, Do001104.1, Do025910.1, Do022535.1, Do000751.1, Do025168.1, Do004349.1, Do003549.1, Do019376.1, Do024180.1, Do000894.1, Do010951.1, Do015194.1, Do026844.1, Do022990.1, Do007920.1, Do007542.1, Do001576.1, Do013668.1, Do006217.1, Do021491.1, Do007389.1, Do017283.1,
Do014825.1, Do018162.1, Do015687.1, Do002523.1, Do009534.1, Do018870.1, Do018085.1, Do019220.1, Do019271.1, Do024735.1, Do022540.1, Do016948.1, Do004217.1, Do008780.1, Do014303.1, Do013757.1, Do014750.1, Do018923.1, Do017195.1, Do017377.1, Do027697.1, Do015389.1, Do005581.1, Do004008.1, Do004046.1,
Do023064.1, Do013335.1, Do016913.1, Do004625.1, Do008246.1, Do003538.1, Do006826.1, Do010216.1, Do016258.1, Do007566.1, Do010004.1, Do024775.1, Do000559.1, Do012232.1, Do012864.1, Do006336.1, Do008250.1, Do001776.1, Do010241.1, Do005158.1, Do010903.1, Do008132.1, Do009673.1, Do006234.1, Do011595.1,
Do021814.1, Do008579.1, Do003601.1, Do010446.1, Do013430.1, Do029141.1, Do008923.1, Do012328.1, Do023809.1, Do001040.1, Do003060.1, Do004934.1, Do020481.1, Do013011.1, Do027337.1, Do025024.1, Do015857.1, Do026256.1, Do003615.1, Do007002.1, Do012389.1, Do004362.1, Do003728.1, Do009400.1, Do002753.1,
Do015822.1, Do005544.1, Do007693.1, Do006493.1, Do007059.1, Do025781.1, Do022237.1, Do023793.1, Do023481.1, Do005383.1, Do002429.1, Do004072.1, Do012487.1, Do010934.1, Do015011.1, Do023641.1, Do015821.1, Do026564.1, Do021274.1, Do003496.1, Do020960.1, Do008100.1, Do023463.1, Do006530.1, Do023628.1,
Do015771.1, Do004831.1, Do023434.1, Do007011.1, Do022211.1, Do022429.1, Do001325.1, Do022532.1, Do012301.1, Do013415.1, Do013919.1, Do017674.1, Do012558.1, Do014057.1, Do006353.1, Do029390.1, Do007596.1, Do022648.1, Do027722.1, Do005682.1, Do005497.1, Do004669.1, Do013829.1, Do029200.1, Do011652.1,
Do022876.1, Do010520.1, Do004824.1, Do018034.1, Do008505.1, Do011720.1, Do001079.1, Do014747.1, Do010320.1, Do005793.1, Do015409.1, Do025774.1, Do014672.1, Do018440.1, Do021240.1, Do015047.1, Do018201.1, Do011041.1, Do005076.1, Do001608.1, Do025078.1, Do014646.1, Do025713.1, Do011899.1, Do001416.1,
Do011239.1, Do009186.1, Do003697.1, Do008513.1, Do007559.1, Do006446.1, Do004972.1, Do013069.1, Do018475.1, Do010507.1, Do027022.1, Do009945.1, Do016778.1, Do016641.1, Do008837.1, Do022287.1, Do004910.1, Do008921.1, Do012990.1, Do013442.1, Do015997.1, Do020750.1, Do025682.1, Do001382.1, Do010582.1,
Do027723.1, Do003394.1, Do014897.1, Do014481.1, Do005471.1, Do004348.1, Do012415.1, Do016082.1, Do024319.1, Do017910.1, Do011791.1, Do020824.1, Do016786.1, Do028890.1, Do003807.1, Do001289.1, Do003764.1, Do013600.1, Do006140.1, Do001707.1, Do014119.1, Do010612.1, Do008383.1, Do016009.1, Do001281.1,
Do011957.1, Do001189.1, Do003460.1, Do011310.1, Do007561.1, Do013777.1, Do019051.1, Do013572.1, Do004574.1, Do014326.1, Do003293.1, Do014444.1, Do008750.1, Do025716.1, Do006467.1, Do007270.1, Do019621.1, Do024362.1, Do017293.1, Do011597.1, Do014489.1, Do018504.1, Do006894.1, Do006831.1, Do020823.1,
Do009660.1, Do014142.1, Do024108.1, Do010859.1, Do003211.1, Do027111.1, Do004913.1, Do015713.1, Do024605.1, Do009081.1, Do007076.1, Do011546.1, Do020380.1, Do026453.1, Do005779.1, Do001865.1, Do017125.1, Do024757.1, Do006606.1, Do009647.1, Do007811.1, Do018993.1, Do013920.1, Do025598.1, Do021253.1,
Do018714.1, Do028207.1, Do017208.1, Do013672.1, Do013086.1, Do023921.1, Do006657.1, Do000304.1, Do003217.1, Do012621.1, Do019153.1, Do004468.1, Do009848.1, Do001032.1, Do008565.1, Do003463.1, Do004759.1, Do012786.1, Do011123.1, Do018409.1, Do001350.1, Do008933.1, Do002207.1, Do000719.1, Do004822.1,
Do023390.1, Do026247.1, Do011520.1, Do014594.1, Do000196.1, Do002994.1, Do014268.1, Do021781.1, Do012167.1, Do001036.1, Do015225.1, Do004154.1, Do006799.1, Do026157.1, Do006556.1, Do006116.1, Do013522.1, Do019468.1, Do015785.1, Do021724.1, Do024948.1, Do003535.1, Do009639.1, Do011431.1, Do016681.1,
Do025244.1, Do018627.1, Do003552.1, Do009264.1, Do006665.1, Do010815.1, Do007870.1, Do021173.1, Do029794.1, Do001121.1, Do022004.1, Do004779.1, Do018131.1, Do009706.1, Do010975.1, Do016714.1, Do020404.1, Do005527.1, Do002677.1, Do017637.1, Do004087.1, Do017464.1, Do013132.1, Do015052.1, Do014356.1,
Do026214.1, Do014358.1, Do022169.1, Do017721.1, Do020413.1, Do003335.1, Do009948.1, Do016268.1, Do008273.1, Do007689.1, Do020143.1, Do011258.1, Do002861.1, Do007789.1, Do008939.1, Do001102.1, Do014081.1, Do015837.1, Do007797.1, Do005411.1, Do007751.1, Do012886.1, Do019670.1, Do008836.1, Do018198.1,
Do018432.1, Do013582.1, Do027686.1, Do020585.1, Do023083.1, Do007175.1, Do010643.1, Do021559.1, Do006383.1, Do015393.1, Do014198.1, Do028119.1, Do022693.1, Do015854.1, Do017372.1, Do002400.1, Do010157.1, Do012451.1, Do006915.1, Do002212.1, Do022681.1, Do004288.1, Do013662.1, Do020893.1, Do023317.1,
Do022187.1, Do025968.1, Do017608.1, Do024456.1, Do020037.1, Do028580.1, Do002644.1, Do021403.1, Do003537.1, Do005454.1, Do006804.1, Do018542.1, Do021699.1, Do016176.1, Do010192.1, Do014442.1, Do015145.1, Do011793.1, Do002370.1, Do001185.1, Do022687.1, Do006343.1, Do020218.1, Do027456.1, Do007152.1,
Do014832.1, Do019455.1, Do001587.1, Do002193.1, Do014080.1, Do000517.1, Do006604.1, Do021392.1, Do016580.1, Do020011.1, Do004044.1, Do003841.1, Do018952.1, Do007549.1, Do001316.1, Do000736.1, Do023619.1, Do018057.1, Do025227.1, Do022495.1, Do016353.1, Do022049.1, Do005440.1, Do016756.1, Do008382.1,
Do020178.1, Do016635.1, Do008584.1, Do011642.1, Do016747.1, Do019746.1, Do013981.1, Do003250.1, Do006531.1, Do027614.1, Do001857.1, Do022189.1, Do015859.1, Do029273.1, Do016419.1, Do004965.1, Do023394.1, Do006205.1, Do000025.1, Do011306.1, Do017642.1, Do009896.1, Do018669.1, Do006114.1, Do014065.1,
Do012946.1, Do001157.1, Do005913.1, Do013384.1, Do020448.1, Do022525.1, Do009830.1, Do009938.1, Do003665.1, Do009091.1, Do004968.1, Do018971.1, Do009155.1, Do016698.1, Do018152.1, Do008595.1, Do001039.1, Do011232.1, Do003900.1, Do023341.1, Do018619.1, Do026962.1, Do010492.1, Do012824.1, Do002414.1,
Do014846.1, Do016618.1, Do010574.1, Do021175.1, Do004858.1, Do016612.1, Do008631.1, Do011782.1, Do015282.1, Do029248.1, Do005412.1, Do002742.1, Do023626.1, Do027248.1, Do017784.1, Do008330.1, Do008049.1, Do012387.1, Do023614.1, Do027368.1, Do018728.1, Do010387.1, Do011465.1, Do022005.1, Do022811.1,
Do000423.1, Do006610.1, Do011922.1, Do002951.1, Do007190.1, Do013486.1, Do027484.1, Do003174.1, Do001192.1, Do012553.1, Do016487.1, Do014266.1, Do014774.1, Do016609.1, Do014596.1, Do027257.1, Do021339.1, Do016696.1, Do010187.1, Do018657.1, Do010624.1, Do018163.1, Do011337.1, Do009220.1, Do000717.1,
Do013119.1, Do024223.1, Do024621.1, Do014613.1, Do001623.1, Do020513.1, Do008607.1, Do000934.1, Do007291.1, Do006598.1, Do004030.1, Do010055.1, Do014793.1, Do006235.1, Do008337.1, Do016500.1, Do011703.1, Do028647.1, Do027278.1, Do019294.1, Do029057.1, Do001822.1, Do012998.1, Do001530.1, Do008842.1,
Do015562.1, Do026567.1, Do002065.1, Do026488.1, Do014649.1, Do011980.1, Do019424.1, Do010243.1, Do021539.1, Do027135.1, Do016230.1, Do019366.1, Do006658.1, Do000993.1, Do011336.1, Do014994.1, Do006238.1, Do026398.1, Do006998.1, Do005914.1, Do004819.1, Do005247.1, Do027452.1, Do001195.1, Do002735.1,
Do009165.1, Do015234.1, Do027852.1, Do027575.1, Do020882.1, Do008693.1, Do011204.1, Do006355.1, Do017472.1, Do019129.1, Do013597.1, Do016253.1, Do006200.1, Do017798.1, Do011933.1, Do010646.1, Do019949.1, Do014533.1, Do006517.1, Do002909.1, Do011874.1, Do005557.1, Do004573.1, Do021261.1, Do015167.1,
Do022737.1, Do024347.1, Do001052.1, Do023293.1, Do024208.1, Do024185.1, Do002645.1, Do009600.1, Do000059.1, Do011937.1, Do014398.1, Do026833.1, Do000862.1, Do015962.1, Do018656.1, Do008326.1, Do029304.1, Do004036.1, Do003289.1, Do029243.1, Do002637.1, Do015782.1, Do012748.1, Do022339.1, Do003110.1,
Do001353.1, Do020418.1, Do025812.1, Do021409.1, Do025145.1, Do017815.1, Do001315.1, Do021172.1, Do013421.1, Do014370.1, Do005601.1, Do010830.1, Do015991.1, Do017903.1, Do013102.1, Do026032.1, Do005443.1, Do012704.1, Do020829.1, Do011692.1, Do004372.1, Do027832.1, Do021616.1, Do024720.1, Do015722.1,
Do001288.1, Do008833.1, Do012860.1, Do006382.1, Do000269.1, Do024035.1, Do006874.1, Do015778.1, Do004473.1, Do005200.1, Do004915.1, Do020003.1, Do002793.1, Do017338.1, Do021174.1, Do005390.1, Do015112.1, Do002799.1, Do022931.1, Do018453.1, Do005746.1, Do004387.1, Do022327.1, Do011427.1, Do020939.1,
Do013390.1, Do006270.1, Do018753.1, Do000571.1, Do007949.1, Do000312.1, Do013060.1, Do014395.1, Do028471.1, Do005294.1, Do005910.1, Do013310.1, Do016234.1, Do016287.1, Do013558.1, Do021481.1, Do003813.1, Do015360.1, Do014025.1, Do023138.1, Do005853.1, Do020822.1, Do002131.1, Do011047.1, Do020113.1,
Do011894.1, Do011952.1, Do006923.1, Do027091.1, Do002678.1, Do014652.1, Do020131.1, Do015779.1, Do013485.1, Do004838.1, Do000256.1, Do018399.1, Do004435.1, Do003114.1, Do018133.1, Do016276.1, Do012672.1, Do020419.1, Do013224.1, Do018252.1, Do002092.1, Do002679.1, Do014826.1, Do021803.1, Do014874.1,
Do016925.1, Do025536.1, Do017129.1, Do015281.1, Do010898.1, Do004027.1, Do014282.1, Do019889.1, Do016457.1, Do019473.1, Do000281.1, Do021222.1, Do017427.1, Do011577.1, Do014955.1, Do025679.1, Do006386.1, Do024256.1, Do003815.1, Do004195.1, Do007821.1, Do024012.1, Do020377.1, Do029695.1, Do017758.1,
Do004289.1, Do010113.1, Do004433.1, Do016610.1, Do000658.1, Do000510.1, Do001696.1, Do011358.1, Do017022.1, Do008381.1, Do003073.1, Do027125.1, Do020764.1, Do001445.1, Do008262.1, Do021523.1, Do004830.1, Do015250.1, Do024713.1, Do004254.1, Do020859.1, Do000251.1, Do014944.1, Do017043.1, Do028219.1,
Do005220.1, Do026426.1, Do004532.1, Do021072.1, Do004344.1, Do018428.1, Do007433.1, Do024794.1, Do019331.1, Do024478.1, Do001968.1, Do006437.1, Do009714.1, Do004829.1, Do003057.1, Do020373.1, Do022675.1, Do009012.1, Do003277.1, Do026222.1, Do004378.1, Do016969.1, Do001082.1, Do006515.1, Do024699.1,
Do017827.1, Do003886.1, Do014151.1, Do018024.1, Do003280.1, Do022859.1, Do024855.1, Do002199.1, Do010498.1, Do018155.1, Do010882.1, Do002999.1, Do022915.1, Do024702.1, Do022113.1, Do009073.1, Do014789.1, Do003776.1, Do003705.1, Do002070.1

Targets with a motif in a conserved element (3118):
Do025690.1 Do005680.1 Do011497.1 Do000929.1 Do001496.1 Do025371.1 Do026553.1 Do004671.1 Do006055.1 Do005447.1 Do005268.1 Do017294.1 Do028177.1 Do013265.1 Do021692.1 Do001164.1 Do019900.1 Do012126.1 Do015274.1 Do009967.1 Do010222.1 Do019632.1 Do023770.1 Do008748.1 Do021470.1
Do025044.1 Do001901.1 Do005708.1 Do014464.1 Do017399.1 Do029383.1 Do000524.1 Do013651.1 Do016196.1 Do026763.1 Do014440.1 Do017299.1 Do012628.1 Do008379.1 Do021452.1 Do024734.1 Do017246.1 Do016647.1 Do020029.1 Do005433.1 Do001008.1 Do010873.1 Do006359.1 Do008924.1 Do002533.1
Do009485.1 Do015449.1 Do020617.1 Do008674.1 Do010233.1 Do009037.1 Do023896.1 Do019118.1 Do003369.1 Do011629.1 Do013164.1 Do008519.1 Do026065.1 Do008350.1 Do009754.1 Do017023.1 Do003370.1 Do025047.1 Do009100.1 Do006236.1 Do016855.1 Do010086.1 Do022945.1 Do009774.1 Do020099.1
Do024068.1 Do019546.1 Do001028.1 Do013720.1 Do000113.1 Do013992.1 Do001309.1 Do019881.1 Do013324.1 Do010253.1 Do002151.1 Do012187.1 Do010159.1 Do010495.1 Do011316.1 Do020630.1 Do028973.1 Do019482.1 Do020828.1 Do021835.1 Do001683.1 Do025220.1 Do010006.1 Do010972.1 Do001671.1
Do012635.1 Do015993.1 Do019841.1 Do013568.1 Do004935.1 Do002877.1 Do013373.1 Do026797.1 Do007008.1 Do016620.1 Do007264.1 Do014085.1 Do007250.1 Do022461.1 Do026940.1 Do019158.1 Do005747.1 Do017418.1 Do022804.1 Do017871.1 Do001933.1 Do001840.1 Do005378.1 Do007818.1 Do006498.1
Do001864.1 Do001467.1 Do003037.1 Do024575.1 Do004317.1 Do009466.1 Do023415.1 Do000393.1 Do022964.1 Do017621.1 Do004866.1 Do015197.1 Do019526.1 Do015805.1 Do008662.1 Do007203.1 Do000918.1 Do023198.1 Do006534.1 Do011252.1 Do015415.1 Do013602.1 Do005234.1 Do013769.1 Do019650.1
Do005835.1 Do026956.1 Do023656.1 Do007614.1 Do014896.1 Do011341.1 Do001550.1 Do022682.1 Do019553.1 Do023653.1 Do006118.1 Do027285.1 Do028191.1 Do007587.1 Do006209.1 Do017522.1 Do007321.1 Do028997.1 Do001294.1 Do002466.1 Do019361.1 Do014822.1 Do024897.1 Do020601.1 Do007502.1
Do004969.1 Do023098.1 Do015579.1 Do012777.1 Do021090.1 Do000466.1 Do016131.1 Do017512.1 Do012827.1 Do026299.1 Do025822.1 Do018118.1 Do002502.1 Do020076.1 Do019902.1 Do016878.1 Do015681.1 Do004942.1 Do003919.1 Do008730.1 Do024192.1 Do007879.1 Do019491.1 Do015375.1 Do006075.1
Do014899.1 Do003657.1 Do003152.1 Do006201.1 Do007734.1 Do026189.1 Do009941.1 Do012399.1 Do004766.1 Do001462.1 Do023426.1 Do006718.1 Do021601.1 Do021448.1 Do028286.1 Do024011.1 Do019671.1 Do014254.1 Do003388.1 Do019924.1 Do002812.1 Do006628.1 Do016298.1 Do004837.1 Do010671.1
Do021028.1 Do022348.1 Do008425.1 Do002192.1 Do022146.1 Do003276.1 Do002810.1 Do001971.1 Do022394.1 Do020909.1 Do019840.1 Do023219.1 Do020496.1 Do011338.1 Do011856.1 Do007274.1 Do000895.1 Do013924.1 Do006496.1 Do012313.1 Do008046.1 Do007951.1 Do021765.1 Do015586.1 Do009254.1
Do001731.1 Do025004.1 Do020996.1 Do001542.1 Do018869.1 Do028622.1 Do007513.1 Do027572.1 Do022709.1 Do026604.1 Do017227.1 Do023625.1 Do025685.1 Do000161.1 Do012467.1 Do011066.1 Do011411.1 Do018801.1 Do001393.1 Do018843.1 Do023553.1 Do000395.1 Do004620.1 Do007320.1 Do020471.1
Do006988.1 Do018651.1 Do026770.1 Do017922.1 Do019257.1 Do014760.1 Do021935.1 Do005585.1 Do004902.1 Do019415.1 Do019263.1 Do023533.1 Do020345.1 Do008869.1 Do001480.1 Do009066.1 Do003924.1 Do014154.1 Do026719.1 Do001237.1 Do008908.1 Do005160.1 Do005062.1 Do010108.1 Do004058.1
Do011254.1 Do006734.1 Do009191.1 Do017577.1 Do015864.1 Do012065.1 Do012459.1 Do021067.1 Do001964.1 Do018489.1 Do017935.1 Do026234.1 Do004446.1 Do005960.1 Do000015.1 Do013013.1 Do021800.1 Do001513.1 Do016598.1 Do002671.1 Do015635.1 Do025520.1 Do005115.1 Do008824.1 Do003258.1
Do023253.1 Do022491.1 Do009497.1 Do020197.1 Do001780.1 Do020603.1 Do022832.1 Do002552.1 Do011292.1 Do018087.1 Do022031.1 Do002612.1 Do015471.1 Do002304.1 Do021429.1 Do024160.1 Do001704.1 Do012188.1 Do001758.1 Do005791.1 Do021436.1 Do019408.1 Do015551.1 Do003285.1 Do012307.1
Do019911.1 Do000487.1 Do023771.1 Do002623.1 Do029078.1 Do013451.1 Do010457.1 Do017491.1 Do013253.1 Do015516.1 Do001458.1 Do025949.1 Do025426.1 Do012554.1 Do006869.1 Do014029.1 Do001844.1 Do022579.1 Do026274.1 Do027235.1 Do013660.1 Do024226.1 Do004769.1 Do014328.1 Do004057.1
Do010967.1 Do008766.1 Do017618.1 Do021873.1 Do022739.1 Do025239.1 Do003168.1 Do027114.1 Do011564.1 Do005663.1 Do005629.1 Do013649.1 Do001275.1 Do007969.1 Do011945.1 Do005705.1 Do019609.1 Do001670.1 Do019035.1 Do003583.1 Do019298.1 Do012118.1 Do025221.1 Do003368.1 Do021908.1
Do013059.1 Do026653.1 Do012656.1 Do002397.1 Do004506.1 Do019878.1 Do010078.1 Do027491.1 Do016148.1 Do011879.1 Do009692.1 Do013475.1 Do022058.1 Do013851.1 Do020851.1 Do003092.1 Do025515.1 Do012434.1 Do028418.1 Do026410.1 Do008459.1 Do026151.1 Do017303.1 Do011978.1 Do000122.1
Do014523.1 Do003741.1 Do010710.1 Do019155.1 Do024236.1 Do028279.1 Do015252.1 Do012089.1 Do008537.1 Do012636.1 Do000877.1 Do026304.1 Do001960.1 Do019039.1 Do000632.1 Do018872.1 Do016146.1 Do009401.1 Do022385.1 Do016337.1 Do023810.1 Do007530.1 Do015100.1 Do010677.1 Do022206.1
Do001831.1 Do026784.1 Do017889.1 Do018757.1 Do000127.1 Do003855.1 Do018127.1 Do020878.1 Do023210.1 Do005940.1 Do025951.1 Do004396.1 Do025373.1 Do008733.1 Do006548.1 Do006635.1 Do012934.1 Do005327.1 Do013418.1 Do004320.1 Do014236.1 Do012620.1 Do005620.1 Do024594.1 Do022356.1
Do022765.1 Do009256.1 Do010501.1 Do002209.1 Do023590.1 Do025706.1 Do015737.1 Do013479.1 Do014928.1 Do021885.1 Do008471.1 Do004218.1 Do000417.1 Do005981.1 Do006275.1 Do008997.1 Do007907.1 Do000912.1 Do023598.1 Do014761.1 Do020168.1 Do028795.1 Do020145.1 Do016409.1 Do005031.1
Do014116.1 Do003808.1 Do024822.1 Do003806.1 Do027509.1 Do008141.1 Do010703.1 Do004928.1 Do015642.1 Do008665.1 Do021270.1 Do007649.1 Do008453.1 Do023032.1 Do012439.1 Do016515.1 Do023152.1 Do008697.1 Do017335.1 Do019504.1 Do017124.1 Do017689.1 Do007927.1 Do024483.1 Do029256.1
Do008492.1 Do006524.1 Do001640.1 Do023132.1 Do006630.1 Do024670.1 Do024826.1 Do011736.1 Do008787.1 Do002564.1 Do002756.1 Do020110.1 Do025306.1 Do010469.1 Do021096.1 Do006673.1 Do023206.1 Do005260.1 Do001734.1 Do013284.1 Do027967.1 Do024825.1 Do008057.1 Do005869.1 Do000801.1
Do006535.1 Do002289.1 Do024239.1 Do015277.1 Do010065.1 Do016429.1 Do023029.1 Do000978.1 Do010505.1 Do020865.1 Do020931.1 Do025126.1 Do011218.1 Do019873.1 Do007613.1 Do000495.1 Do004777.1 Do019837.1 Do003743.1 Do000598.1 Do023746.1 Do006877.1 Do004894.1 Do019179.1 Do001872.1
Do011944.1 Do015886.1 Do002234.1 Do005695.1 Do021236.1 Do010023.1 Do022439.1 Do009443.1 Do026652.1 Do022037.1 Do015094.1 Do008903.1 Do011167.1 Do004792.1 Do012190.1 Do012158.1 Do011458.1 Do004402.1 Do010509.1 Do011383.1 Do014917.1 Do000566.1 Do016940.1 Do015084.1 Do007966.1
Do003047.1 Do017062.1 Do018518.1 Do021426.1 Do009697.1 Do015569.1 Do020294.1 Do018998.1 Do010777.1 Do023241.1 Do011180.1 Do015971.1 Do002135.1 Do008455.1 Do015470.1 Do005366.1 Do008166.1 Do021235.1 Do006546.1 Do027407.1 Do009847.1 Do018253.1 Do013786.1 Do007852.1 Do018003.1
Do010579.1 Do011202.1 Do007576.1 Do002768.1 Do007527.1 Do023221.1 Do017390.1 Do000385.1 Do007643.1 Do018167.1 Do009843.1 Do023694.1 Do001747.1 Do023155.1 Do017366.1 Do004680.1 Do020743.1 Do026119.1 Do015691.1 Do016617.1 Do021445.1 Do019136.1 Do000712.1 Do014477.1 Do028227.1
Do015949.1 Do004458.1 Do017292.1 Do015996.1 Do028565.1 Do027414.1 Do024232.1 Do004575.1 Do025613.1 Do001023.1 Do026588.1 Do027259.1 Do004833.1 Do013091.1 Do001942.1 Do015506.1 Do013106.1 Do014931.1 Do010941.1 Do003033.1 Do006273.1 Do022250.1 Do001091.1 Do002428.1 Do029741.1
Do018297.1 Do028914.1 Do001094.1 Do021671.1 Do006456.1 Do028651.1 Do020194.1 Do008600.1 Do006316.1 Do004661.1 Do013632.1 Do015226.1 Do028100.1 Do002684.1 Do012847.1 Do019844.1 Do025198.1 Do018830.1 Do003897.1 Do010676.1 Do014659.1 Do008986.1 Do007726.1 Do003425.1 Do017228.1
Do018932.1 Do014930.1 Do003759.1 Do018089.1 Do010708.1 Do019019.1 Do002424.1 Do018058.1 Do020762.1 Do001043.1 Do003800.1 Do022567.1 Do008860.1 Do016129.1 Do018982.1 Do026891.1 Do015531.1 Do012630.1 Do017505.1 Do015673.1 Do013308.1 Do006896.1 Do029193.1 Do021000.1 Do005129.1
Do009304.1 Do028464.1 Do024089.1 Do005550.1 Do002739.1 Do003751.1 Do019262.1 Do005697.1 Do016055.1 Do007335.1 Do007612.1 Do003087.1 Do020543.1 Do008302.1 Do014009.1 Do025714.1 Do024697.1 Do014494.1 Do016757.1 Do021056.1 Do000526.1 Do022157.1 Do011746.1 Do020759.1 Do009234.1
Do006679.1 Do009842.1 Do014581.1 Do017720.1 Do011730.1 Do018022.1 Do022045.1 Do000106.1 Do028088.1 Do020653.1 Do011309.1 Do007864.1 Do019276.1 Do001871.1 Do023072.1 Do009458.1 Do028936.1 Do000677.1 Do004495.1 Do023320.1 Do025368.1 Do000967.1 Do020973.1 Do016078.1 Do014069.1
Do013120.1 Do026525.1 Do030061.1 Do019026.1 Do012842.1 Do023333.1 Do008433.1 Do022281.1 Do009944.1 Do008834.1 Do004938.1 Do000349.1 Do011021.1 Do015546.1 Do011035.1 Do022555.1 Do004901.1 Do002725.1 Do005677.1 Do005492.1 Do023382.1 Do006318.1 Do013745.1 Do013648.1 Do013395.1
Do027534.1 Do021085.1 Do001337.1 Do019788.1 Do001686.1 Do018687.1 Do012484.1 Do000643.1 Do027801.1 Do025521.1 Do011838.1 Do019290.1 Do014157.1 Do002944.1 Do015638.1 Do027234.1 Do009316.1 Do011667.1 Do002464.1 Do011545.1 Do012549.1 Do018746.1 Do007168.1 Do002306.1 Do006241.1
Do023637.1 Do017948.1 Do003574.1 Do011868.1 Do028939.1 Do025005.1 Do008205.1 Do024019.1 Do013217.1 Do020267.1 Do001613.1 Do028902.1 Do005343.1 Do002915.1 Do023958.1 Do007954.1 Do021567.1 Do015509.1 Do020917.1 Do017717.1 Do012954.1 Do007004.1 Do003773.1 Do017767.1 Do011265.1
Do008575.1 Do000939.1 Do000664.1 Do006839.1 Do003525.1 Do013268.1 Do005296.1 Do011494.1 Do001098.1 Do015735.1 Do011052.1 Do011877.1 Do006133.1 Do021739.1 Do026408.1 Do029817.1 Do011547.1 Do018140.1 Do024848.1 Do010221.1 Do030077.1 Do023768.1 Do009023.1 Do015006.1 Do020644.1
Do021903.1 Do019490.1 Do010486.1 Do018149.1 Do017950.1 Do026557.1 Do014456.1 Do023635.1 Do019370.1 Do011764.1 Do000888.1 Do020111.1 Do026289.1 Do008510.1 Do014478.1 Do000624.1 Do009336.1 Do006488.1 Do000253.1 Do005546.1 Do010346.1 Do004975.1 Do018437.1 Do001902.1 Do020161.1
Do016621.1 Do002764.1 Do015882.1 Do014636.1 Do019465.1 Do013717.1 Do010390.1 Do004006.1 Do004136.1 Do003488.1 Do016066.1 Do012992.1 Do004963.1 Do007288.1 Do011754.1 Do004229.1 Do014903.1 Do010856.1 Do019536.1 Do012101.1 Do022879.1 Do000706.1 Do010285.1 Do018743.1 Do019079.1
Do019766.1 Do006424.1 Do012673.1 Do020508.1 Do001743.1 Do013864.1 Do004411.1 Do014880.1 Do004778.1 Do008098.1 Do005233.1 Do007027.1 Do006626.1 Do025668.1 Do002465.1 Do012231.1 Do007701.1 Do010876.1 Do028994.1 Do020061.1 Do005707.1 Do018138.1 Do014753.1 Do005022.1 Do002390.1
Do009042.1 Do022619.1 Do011691.1 Do021761.1 Do016476.1 Do000494.1 Do007800.1 Do027072.1 Do025376.1 Do009961.1 Do012170.1 Do021928.1 Do009635.1 Do020804.1 Do015098.1 Do007314.1 Do023922.1 Do017914.1 Do002879.1 Do025369.1 Do018318.1 Do011891.1 Do017808.1 Do026996.1 Do016391.1
Do008012.1 Do010990.1 Do013917.1 Do018689.1 Do014466.1 Do021413.1 Do002116.1 Do021666.1 Do029056.1 Do004429.1 Do028879.1 Do023919.1 Do003557.1 Do002290.1 Do007231.1 Do020541.1 Do010828.1 Do004907.1 Do022130.1 Do002989.1 Do004851.1 Do019022.1 Do025901.1 Do014465.1 Do002263.1
Do000404.1 Do022038.1 Do020550.1 Do002447.1 Do000363.1 Do014834.1 Do024015.1 Do010792.1 Do002164.1 Do021237.1 Do013423.1 Do003530.1 Do019761.1 Do016560.1 Do018200.1 Do011955.1 Do000364.1 Do006296.1 Do022142.1 Do001654.1 Do024752.1 Do016084.1 Do003617.1 Do018886.1 Do026487.1
Do012507.1 Do018715.1 Do015412.1 Do015951.1 Do006293.1 Do015850.1 Do010029.1 Do011302.1 Do001151.1 Do005499.1 Do026052.1 Do022942.1 Do009201.1 Do010191.1 Do000254.1 Do011414.1 Do006042.1 Do013795.1 Do006369.1 Do010760.1 Do012862.1 Do024193.1 Do027685.1 Do021606.1 Do015065.1
Do004400.1 Do014070.1 Do026116.1 Do004235.1 Do005814.1 Do028013.1 Do008354.1 Do011339.1 Do002589.1 Do011176.1 Do023201.1 Do022226.1 Do013467.1 Do010083.1 Do017834.1 Do016639.1 Do013297.1 Do017813.1 Do016720.1 Do002916.1 Do000024.1 Do004665.1 Do024742.1 Do021021.1 Do015830.1
